# Plekhj1
Organism: Mus musculus (translated from human by orthology)
Identifier: Q9D240
Protein name: Pleckstrin homology domain-containing family J member 1

Regulation collected from pathway and interaction resources:
Acvr1 (Activin receptor type-1) acts on Plekhj1 [HPRD, PhosphoPoint; PMID 15761153]
Tgfbr1 (TGF-beta receptor type-1) acts on Plekhj1 [HPRD, PhosphoPoint; PMID 15761153]
Ar (Androgen receptor) regulates transcription of Plekhj1 [HTRIdb; PMID 20610535]
Binding partners, no direction known: Ikbkg [InnateDB, Lit-BM-17; PMID 20098747]; Pheta1 [HINT, HuRI, IntAct; PMID 33961781, 21900206]; Pheta2 [HINT, HuRI, IntAct; PMID 33961781, 32296183]